Galactose metabolism in Brucella canis ATCC 23365

Class: Carbohydrate metabolism. Proteins placed by automatic annotation (unreviewed entries).

Member: UDP-glucose 4-epimerase (EC 5.1.3.2). Genes: galE (BCAN_A1081, A9M577), galE (BCAN_B0542, A9MBI4)
  UDP-alpha-D-glucose = UDP-alpha-D-galactose [RHEA:22168]
